CDP-diacylglycerol biosynthesis in Leifsonia aquatica

Class: Phospholipid metabolism. Proteins placed by automatic annotation (unreviewed entries).

Sub-pathway: CDP-diacylglycerol from sn-glycerol 3-phosphate
Step 3 of 3: phosphatidate cytidylyltransferase (EC 2.7.7.41). Genes: FHX33_000888 (A0A7W4YHP6)
  a 1,2-diacyl-sn-glycero-3-phosphate + CTP + H(+) = a CDP-1,2-diacyl-sn-glycerol + diphosphate [RHEA:16229]
